A KEGG organism pathway
Organism: Streptomyces albus (Prokaryotes > Bacteria > Actinomycetota > Streptomyces)
Genes are placed on KEGG's reference pathway by orthology. The organism may not use every step.

Reactions:
Phosphoenolpyruvate <=> 3-Phosphonopyruvate (R00661, EC 5.4.2.9). Catalysed by phosphoenolpyruvate phosphomutase: SLNWT_1191.
3-Phosphonopyruvate => Phosphonoacetaldehyde. 3-Phosphonopyruvate <=> Phosphonoacetaldehyde + CO2 (R04053, EC 4.1.1.82). Catalysed by phosphonopyruvate decarboxylase: SLNWT_3224.
Demethylphosphinothricin => N-Acetyldemethylphosphinothricin. Demethylphosphinothricin + Acetyl-CoA <=> N-Acetyldemethylphosphinothricin + CoA (R08871, EC 2.3.1.183). Catalysed by phosphinothricin acetyltransferase: SLNWT_4368.
L-Phosphinothricin => N-Acetylphosphinothricin. Acetyl-CoA + L-Phosphinothricin <=> CoA + N-Acetylphosphinothricin (R08938, EC 2.3.1.183). Catalysed by phosphinothricin acetyltransferase: SLNWT_4368.
N-Monomethyl-2-aminoethylphosphonate => Phosphonoacetaldehyde. N-Monomethyl-2-aminoethylphosphonate + Oxygen + H2O <=> Phosphonoacetaldehyde + Methylamine + Hydrogen peroxide (R13384, EC 1.5.3.27). Catalysed by 2-(methylaminoethyl)phosphonate oxidase: SLNWT_2413.
2-Aminoethylphosphonate => Phosphonoacetaldehyde. 2-Aminoethylphosphonate + Oxygen + H2O <=> Phosphonoacetaldehyde + Ammonia + Hydrogen peroxide (R13389, EC 1.5.3.27). Catalysed by 2-(methylaminoethyl)phosphonate oxidase: SLNWT_2413.

The pathway described above: Phosphonate and phosphinate metabolism - Streptomyces albus
KEGG pathway sals00440
Class: Metabolism > Metabolism of other amino acids
